One subsystem of AGORA2 Actinomyces israelii DSM 43320, a genome-scale metabolic model of Actinomyces israelii DSM 43320, version 2.01: 50 reactions and 32 genes.

- AMP + ATP ⇌ 2 ADP in the cytosol. Adenylate Kinase (EC 2.7.4.3), encoded by O145_RS01385.
- ATP → 3,5-cyclic AMP(1-) + Diphosphate in the cytosol. Adenylate Cyclase (EC 4.6.1.1), encoded by (O145_RS10895 or O145_RS12605 or O145_RS09240 or O145_RS13665 or O145_RS08550) or (O145_RS10895 or O145_RS12605 or O145_RS09240 or O145_RS13665 or O145_RS08550).
- ADPribose + H2O → AMP + 2 H+ + alpha-D-Ribose 5-phosphate in the cytosol. ADPribose Diphosphatase (EC 3.6.1.13), encoded by O145_RS02590.
- L-aspartate + GTP + IMP → N6-(1,2-Dicarboxyethyl)-AMP + GDP + 2 H+ + phosphate in the cytosol. Adenylosuccinate Synthase (EC 6.3.4.4), encoded by O145_RS03745.
- H2O + adenosine 3,5-bismonophosphate(4-) → AMP + phosphate in the cytosol. 3, 5-Bisphosphate Nucleotidase (EC 3.1.3.7, 3.1.3.97), no gene assigned.
- ATP + CMP ⇌ ADP + CDP in the cytosol. Cytidylate Kinase (CMP) (EC 2.7.4.14, 2.7.4.25), no gene assigned.
- ATP + CDP ⇌ ADP + CTP in the cytosol. Nucleoside-Diphosphate Kinase (ATP:CDP) (EC 2.7.4.6), encoded by O145_RS06765.
- CTP + H2O + H+ → Ammonium + UTP in the cytosol. dCTP deaminase (EC 3.5.4.13), encoded by O145_RS03885.
- ATP + Ammonium + UTP → ADP + CTP + 2 H+ + phosphate in the cytosol. CTP Synthase (NH3) (EC 6.3.4.2), encoded by O145_RS02595.
- CTP + Reduced thioredoxin → dCTP + H2O + Oxidized thioredoxin in the cytosol. ribonucleoside-triphosphate reductase (CTP) (EC 1.17.4.2), encoded by O145_RS08175.
- dCTP + H2O + H+ → dUTP + Ammonium in the cytosol. dCTP deaminase (EC 3.5.4.13), encoded by O145_RS03885.
- ATP + dUDP ⇌ ADP + dUTP in the cytosol. Nucleoside-Diphosphate Kinase (ATP:dUDP) (EC 2.7.4.6), encoded by O145_RS06765.
- ATP + dCDP ⇌ ADP + dCTP in the cytosol. Nucleoside-Diphosphate Kinase (ATP:dCDP) (EC 2.7.4.6), encoded by O145_RS06765.
- ATP + UDP ⇌ ADP + UTP in the cytosol. Nucleoside-Diphosphate Kinase (ATP:UDP) (EC 2.7.4.6), encoded by O145_RS06765.
- Reduced thioredoxin + UTP → dUTP + H2O + Oxidized thioredoxin in the cytosol. ribonucleoside-triphosphate reductase (UTP) (EC 1.17.4.2), encoded by O145_RS08175.
- CDP + Reduced thioredoxin → dCDP + H2O + Oxidized thioredoxin in the cytosol. Ribonucleoside-Diphosphate Reductase (CDP) (EC 1.17.4.1), encoded by (O145_RS13535 or O145_RS15005) and (O145_RS14160 or O145_RS15355) and (O145_RS13530 or O145_RS15350 or O145_RS15000).
- ATP + dGMP ⇌ ADP + dGDP in the cytosol. Deoxyguanylate Kinase (dGMP:ATP) (EC 2.7.4.12, 2.7.4.13, 2.7.4.8), encoded by O145_RS03155.
- ATP + dGDP ⇌ ADP + dGTP in the cytosol. Nucleoside-Diphosphate Kinase (ATP:dGDP) (EC 2.7.4.6), encoded by O145_RS06765.
- dGTP + H2O → Deoxyguanosine + triphosphate(5-) in the cytosol. Nucleoside triphosphate tripolyhydrolase (EC 3.1.5.1), encoded by O145_RS02435.
- AMP + triphosphate(5-) ⇌ ADP + Diphosphate in the cytosol. adenylate kinase (Inorganic triphosphate) (EC 2.7.4.3), encoded by O145_RS01385.
- ATP + Deoxyuridine → ADP + dUMP + H+ in the cytosol. Deoxyuridine Kinase (ATP:Deoxyuridine) (EC 2.7.1.145, 2.7.1.21), no gene assigned.
- dUMP + 5,10-Methylenetetrahydrofolate → 7,8-Dihydrofolate + dTMP in the cytosol. Thymidylate Synthase (EC 2.1.1.45), encoded by O145_RS16240.
- ATP + dTMP → ADP + dTDP in the cytosol. DTMP Kinase (EC 2.7.4.12, 2.7.4.13, 2.7.4.9), encoded by O145_RS09025.
- ATP + dTDP ⇌ ADP + dTTP in the cytosol. Nucleoside-Diphosphate Kinase (ATP:dTDP) (EC 2.7.4.6), encoded by O145_RS06765.
- Deoxyuridine + phosphate ⇌ 2-Deoxy-D-ribose 1-phosphate + uracil in the cytosol. Deoxyuridine Phosphorylase (EC 2.4.2.1, 2.4.2.2, 2.4.2.3, 2.4.2.4), encoded by O145_RS00815 or O145_RS12845.
- H2O + IMP + NAD+ → H+ + NADH + Xanthosine 5-phosphate in the cytosol. IMP Dehydrogenase (EC 1.1.1.205), encoded by O145_RS10725 or O145_RS05160.
- ATP + L-glutamine + H2O + Xanthosine 5-phosphate → AMP + L-glutamate + GMP + 2 H+ + Diphosphate in the cytosol. GMP Synthase (EC 6.3.5.2), encoded by O145_RS04920.
- ATP + GMP ⇌ ADP + GDP in the cytosol. Guanylate Kinase (GMP:ATP) (EC 2.7.4.8), encoded by O145_RS03155.
- dATP + GMP ⇌ dADP + GDP in the cytosol. guanylate kinase (GMPdATP) (EC 2.7.4.8), encoded by O145_RS03155.
- ATP + dADP ⇌ ADP + dATP in the cytosol. Nucleoside-Diphosphate Kinase (ATP:dADP) (EC 2.7.4.6), encoded by O145_RS06765.
- ATP + dAMP(2-) ⇌ ADP + dADP in the cytosol. ATP:AMP Phosphotransferase Ec:2.7.4.11, encoded by O145_RS01385.
- GMP + H2O → Guanosine + phosphate in the cytosol. 5-Nucleotidase (GMP) (EC 3.1.3.5), encoded by O145_RS03585.
- Guanosine + H2O → Guanine + D-ribose in the cytosol. Guanosine ribohydrolase (EC 3.2.2.1), encoded by O145_RS08730 or O145_RS09155.
- H2O + Xanthosine 5-phosphate → phosphate + xanthosine in the cytosol. 5-Nucleotidase (XMP) (EC 3.1.3.5), encoded by O145_RS03585.
- phosphate + xanthosine ⇌ alpha-D-Ribose 1-phosphate + Xanthine in the cytosol. Purine-Nucleoside Phosphorylase (Xanthosine) (EC 2.4.2.-, 2.4.2.1), encoded by O145_RS12845 or O145_RS00815.
- Adenosine + phosphate ⇌ Adenine + alpha-D-Ribose 1-phosphate in the cytosol. Purine-Nucleoside Phosphorylase (Adenosine) (EC 2.4.2.1), encoded by O145_RS12845 or O145_RS00815.
- H2O + xanthosine → D-ribose + Xanthine in the cytosol. Xanthosine hydrolase (EC 3.2.2.8), encoded by O145_RS08730 or O145_RS09155.
- H2O + Inosine → Hypoxanthine + D-ribose in the cytosol. Inosine hydrolase (EC 3.2.2.8), encoded by O145_RS08730 or O145_RS09155.
- ATP + GDP ⇌ ADP + GTP in the cytosol. Nucleoside-Diphosphate Kinase (ATP:GDP) (EC 2.7.4.6), encoded by O145_RS06765.
- ATP + IDP(3-) ⇌ ADP + ITP(3-) in the cytosol. Nucleoside-Diphosphate Kinase (ATP:IDP) (EC 2.7.4.6), encoded by O145_RS06765.
- dAMP(2-) + H2O → 2-deoxyadenosine + phosphate in the cytosol. 5-Nucleotidase (dAMP) (EC 3.1.3.5, 3.1.3.89), encoded by O145_RS03585.
- 2-deoxyadenosine + H2O + H+ → Deoxyinosine + Ammonium in the cytosol. Deoxyadenosine Deaminase (EC 3.5.4.4), encoded by O145_RS01705.
- AMP + H2O → Adenosine + phosphate in the cytosol. 5-Nucleotidase (AMP) (EC 3.1.3.5), encoded by O145_RS03585.
- dGMP + H2O → Deoxyguanosine + phosphate in the cytosol. 5-Nucleotidase (dGMP) (EC 3.1.3.5, 3.1.3.89), encoded by O145_RS03585.
- ADP + Reduced thioredoxin → dADP + H2O + Oxidized thioredoxin in the cytosol. Ribonucleoside-Diphosphate Reductase (ADP) (EC 1.17.4.1), encoded by (O145_RS13535 or O145_RS15005) and (O145_RS15355 or O145_RS14160) and (O145_RS15000 or O145_RS15350 or O145_RS13530).
- GDP + Reduced thioredoxin → dGDP + H2O + Oxidized thioredoxin in the cytosol. Ribonucleoside-Diphosphate Reductase (GDP) (EC 1.17.4.1), encoded by (O145_RS14160 or O145_RS15355) and (O145_RS15000 or O145_RS15350 or O145_RS13530) and (O145_RS13535 or O145_RS15005).
- Reduced thioredoxin + UDP → dUDP + H2O + Oxidized thioredoxin in the cytosol. Ribonucleoside-Diphosphate Reductase (UDP) (EC 1.17.4.1), encoded by (O145_RS13535 or O145_RS15005) and (O145_RS15000 or O145_RS13530 or O145_RS15350) and (O145_RS15355 or O145_RS14160).
- ATP + Reduced thioredoxin → dATP + H2O + Oxidized thioredoxin in the cytosol. ribonucleoside-triphosphate reductase (ATP) (EC 1.17.4.2), encoded by O145_RS08175.
- GTP + Reduced thioredoxin → dGTP + H2O + Oxidized thioredoxin in the cytosol. ribonucleoside-triphosphate reductase (GTP) (EC 1.17.4.2), encoded by O145_RS08175.
- ATP + UMP ⇌ ADP + UDP in the cytosol. UMP Kinase (EC 2.7.4.14, 2.7.4.22, 2.7.4.4), no gene assigned.

Genes: O145_RS01385, O145_RS10895, O145_RS12605, O145_RS09240, O145_RS13665, O145_RS08550, O145_RS02590, O145_RS03745, O145_RS02595, O145_RS01705, O145_RS03885, O145_RS03155, O145_RS09025, O145_RS00815, O145_RS12845, O145_RS04920, O145_RS08730, O145_RS09155, O145_RS10725, O145_RS05160, O145_RS06765, O145_RS03585, O145_RS02435, O145_RS13535, O145_RS15005, O145_RS15355, O145_RS14160, O145_RS15000, O145_RS15350, O145_RS13530, O145_RS08175, O145_RS16240

Subsystem: Nucleotide interconversion